Carbohydrate metabolism > sorbitol metabolism
Durio zibethinus, MapMan bin assignment (PLAZA 5.0)

Identifier: 3.5
Parent bin: Carbohydrate metabolism
Child terms with annotated genes: Carbohydrate metabolism > sorbitol metabolism > aldose 6-phosphate reductase (1); Carbohydrate metabolism > sorbitol metabolism > sorbitol dehydrogenase (2)

Carbohydrate metabolism > sorbitol metabolism > aldose 6-phosphate reductase (1):
- Duzib052G0722

Carbohydrate metabolism > sorbitol metabolism > sorbitol dehydrogenase (2):
Duzib205G0535 Duzib205G1368
